Fructose and mannose metabolism in Mycolicibacterium canariasense
Subsystem of 228230.4 (emmamglass/ProbioticsAndWomensHealth), a genome-scale metabolic model of Mycolicibacterium canariasense. It holds 19 reactions and 30 genes.
The model file names no subsystems; reactions are grouped by the subsystem or pathway that their identifiers have in BiGG, VMH, KEGG or MetaCyc, so a group may be only a fragment of its pathway.
Gene identifiers with a prefix, such as kbs:EPA93_22025, appear to be sequence matches in KEGG and can belong to other species.

1. Protein-N(pai)-phosphohistidine:sugar N(pai)-phosphotransferase, EC 2.7.1.69
   Protein N-pros-phosphohistidine + Sorbitol <-> D-mannitol-1-phosphate + Protein histidine  (cytosol)
   Genes: kbs:EPA93_22025 or cau:Caur_1328 or has:Halsa_2291 or pbf:CFX0092_A1870

2. D-sorbitol-6-phosphate:NAD 2-oxidoreductase, EC 1.1.1.140
   NAD + D-mannitol-1-phosphate <-> NADH + H+ + D-fructose-6-phosphate  (cytosol)
   Genes: alus:STSP2_02437

3. Protein-N(pai)-phosphohistidine:sugar N(pai)-phosphotransferase, EC 2.7.1.69
   D-Mannitol + Protein N-pros-phosphohistidine <-> 1-O-phosphonato-D-mannitol + Protein histidine  (cytosol)
   Genes: myn:MyAD_07235 or dat:HRM2_08670

4. Protein-N(pai)-phosphohistidine:sugar N(pai)-phosphotransferase, EC 2.7.1.69
   beta-D-Mannose + Protein N-pros-phosphohistidine <-> D-mannose-6-phosphate + Protein histidine  (cytosol)
   Genes: lzh:D1B17_12095

5. D-mannose-6-phosphate aldose-ketose-isomerase, EC 5.3.1.8
   D-mannose-6-phosphate <-> 6-O-phosphonato-beta-D-fructofuranose  (cytosol)
   Genes: myn:MyAD_08310 or ica:Intca_2512 or maur:BOH66_02970

6. Diphosphate:Beta-D-Fructose-6-Phosphate 1-Phosphotransferase, EC 2.7.1.90
   PPi + 6-O-phosphonato-beta-D-fructofuranose <-> Phosphate + H+ + 1,6-di-O-phosphonato-beta-D-fructofuranose  (cytosol)
   Genes: myv:G155_11355

7. ATP:D-fructose 6-phosphotransferase, EC 2.7.1.1, 2.7.1.4
   ATP + D-Fructose <-> ADP + H+ + 6-O-phosphonato-beta-D-fructofuranose  (cytosol)
   Genes: micg:GJV80_01630

8. D-Mannose 6-phosphate 1,6-phosphomutase, EC 5.4.2.8
   D-Mannose1-phosphate <-> D-mannose-6-phosphate  (cytosol)
   Genes: myn:MyAD_07860 or myn:MyAD_08300

9. Protein-N(pai)-phosphohistidine:sugar N(pai)-phosphotransferase, EC 2.7.1.69
   D-Fructose + Protein N-pros-phosphohistidine <-> D-fructose-1-phosphate + Protein histidine  (cytosol)
   Genes: msa:Mycsm_00038

10. D-Fructose 1-phosphate D-glyceraldehyde-3-phosphate-lyase, EC 4.1.2.13
   D-fructose-1-phosphate <-> D-Glyceraldehyde + Glycerone-phosphate  (cytosol)
   Genes: mgro:FZ046_08960 or mgo:AFA91_09545

11. Fructose-1-Phosphate Kinase, EC 2.7.1.56
   ATP + D-fructose-1-phosphate <-> ADP + H+ + D-fructose-1,6-bisphosphate  (cytosol)
   Genes: myn:MyAD_01795

12. D-Allose-6-Phosphate Aldose-Ketose-Isomerase, EC 5.3.1.-
   D-Allose 6-phosphate <-> Allulose 6-phosphate  (cytosol)
   Genes: myv:G155_19775 or dfg:B0537_15720

13. D-Glucitol:NAD+ 2-oxidoreductase, EC 1.1.1.124, 1.1.1.138, 1.1.1.14
   NAD + Sorbitol <-> D-Fructose + NADH + H+  (cytosol)
   Genes: myn:MyAD_11330 or mva:Mvan_5590

14. alpha-D-Glucose aldose-ketose-isomerase, EC 5.3.1.5
   ALPHA-D-GLUCOSE <-> D-Fructose  (cytosol)
   Genes: mauu:NCTC10437_05054

15. beta-D-Fructan fructohydrolase, EC 3.2.1.80
   Levan + H2O <-> D-Fructose  (cytosol)
   Genes: marf:CJ739_2575

16. L-Rhamnonate hydro-lyase, EC 4.2.1.90
   L-Rhamnonate -> 2-Dehydro-3-deoxy-L-rhamnonate + H2O  (cytosol)
   Genes: ttr:Tter_2518

17. Mannose-1-Phosphate Guanylyltransferase, EC 2.7.7.13
   D-Mannose1-phosphate + GTP -> PPi + GDP-mannose  (cytosol)
   Genes: myn:MyAD_08265 or exu:ESP131_03275

18. L-Rhamnose ketol-isomerase, EC 5.3.1.14
   alpha-L-Rhamnose <-> L-Rhamnulose  (cytosol)
   Genes: mgo:AFA91_02670

19. ATP:L-rhamnulose 1-phosphotransferase, EC 2.7.1.5
   L-Rhamnulose + ATP <-> L-Rhamnulose 1-phosphate + ADP + H+  (cytosol)
   Genes: mdx:BTO20_33220

Genes: mgro:FZ046_08960, mgo:AFA91_09545, kbs:EPA93_22025, cau:Caur_1328, has:Halsa_2291, pbf:CFX0092_A1870, myv:G155_19775, dfg:B0537_15720, myn:MyAD_08310, ica:Intca_2512, maur:BOH66_02970, myn:MyAD_11330, mva:Mvan_5590, myv:G155_11355, micg:GJV80_01630, ttr:Tter_2518, myn:MyAD_08265, exu:ESP131_03275, myn:MyAD_01795, mauu:NCTC10437_05054, myn:MyAD_07860, myn:MyAD_08300, mdx:BTO20_33220, myn:MyAD_07235, dat:HRM2_08670, mgo:AFA91_02670, marf:CJ739_2575, alus:STSP2_02437, lzh:D1B17_12095, msa:Mycsm_00038